Cytoskeleton organisation > microfilament network > actin-membrane compartment interaction > NET-type actin-membrane nexus protein families > actin-binding protein (NET3)
Fragaria vesca, MapMan bin assignment (PLAZA 5.0)

Identifier: 20.2.5.1.3
Parent bin: Cytoskeleton organisation > microfilament network > actin-membrane compartment interaction > NET-type actin-membrane nexus protein families

Genes assigned to this bin (1):
- FvH4_2g24780
